Organism: Citrus clementina
Source: MapMan bin assignment (PLAZA 5.0)

Plus-end-tracking protein (2):
- LOC18035782 (microtubule-associated protein RP/EB family member 1C)
- LOC18047363 (microtubule-associated protein RP/EB family member 1A)

Kinesin-12-regulating protein kinase (1):
LOC18041326

Protein kinase (1):
LOC18032385

Motor protein (1):
- LOC18032371 (kinesin-like protein KIN-10A)

Protein (2):
- LOC18033085 (65-kDa microtubule-associated protein 3)
- LOC18033787 (65-kDa microtubule-associated protein 3)

Protein (1):
LOC18054356

Integrity regulator (3):
LOC18034873, LOC18034508, LOC18031848

MapMan bin: Cell cycle organisation > cytokinesis > phragmoplast microtubule organization
Identifier: 13.4.3
Parent bin: Cell cycle organisation > cytokinesis
Child terms with annotated genes: Cell cycle organisation > cytokinesis > phragmoplast microtubule organization > microtubule plus-end-tracking protein (EB1) (2); Cell cycle organisation > cytokinesis > phragmoplast microtubule organization > Kinesin-12-regulating protein kinase (TIO) (1); Cell cycle organisation > cytokinesis > phragmoplast microtubule organization > protein kinase (RUK) (1); Cell cycle organisation > cytokinesis > phragmoplast microtubule organization > microtubule-based motor protein (Kinesin-10) (1); Cell cycle organisation > cytokinesis > phragmoplast microtubule organization > microtubule-associated protein (MAP65-3) (2); Cell cycle organisation > cytokinesis > phragmoplast microtubule organization > microtubule-associated protein (MAP65-2) (1); Cell cycle organisation > cytokinesis > phragmoplast microtubule organization > phragmoplast integrity regulator (Kinesin-12) (3)
